Cell wall organisation > hemicellulose > xyloglucan > biosynthesis > 1,2-beta-galactosyltransferase (MUR3)
Hordeum vulgare, MapMan bin assignment (PLAZA 5.0)

Identifier: 21.2.1.1.3
Parent bin: Cell wall organisation > hemicellulose > xyloglucan > biosynthesis

Genes assigned to this bin (1):
- Horvu_MOREX_4H01G462600
